Roseitalea-porphyridii (paromita98/RECONSTRUCTION-OF-GENOME-SCALE-METABOLIC-MODEL): ceramide degradation by alpha-oxidation
Organism: Roseitalea porphyridii
57 reactions and 16 genes.

1. 2,5-dioxopentanoate:NADP+ 5-oxidoreductase (rxn00196_c0), EC 1.2.1.3, 1.1.1.70
   H2O + NADP + 2,5-Dioxopentanoate <=> 2 H+ + 2-Oxoglutarate + NADPH  (cytosol)
   Genes: NZ_CP036532_1_1265319_1264015 or NZ_CP036532_1_2038252_2039673 or NZ_CP036532_1_2249264_2247795 or NZ_CP036532_1_2904994_2906442 or NZ_CP036532_1_3110084_3108684 or NZ_CP036532_1_3247791_3246301 or NZ_CP036532_1_3283739_3282312 or NZ_CP036532_1_577726_579150 or NZ_CP036532_1_674118_675515 or NZ_CP036532_1_830655_829297
   KEGG R00264; MetaNetX MNXR106443

2. Formyl-CoA hydrolase (rxn00372_c0), EC 3.1.2.10
   H2O + Formyl-CoA => 2 H+ + CoA + Formate  (cytosol)
   KEGG R00521; MetaNetX MNXR99473

3. Acetaldehyde:NAD+ oxidoreductase (rxn00506_c0), EC 1.2.1.3, 1.1.1.70
   H2O + NAD + Acetaldehyde => 2 H+ + NADH + Acetate  (cytosol)
   Genes: NZ_CP036532_1_1265328_1263973 or NZ_CP036532_1_2038273_2039709 or NZ_CP036532_1_2249264_2247795 or NZ_CP036532_1_2904994_2906442 or NZ_CP036532_1_3110084_3108684 or NZ_CP036532_1_3247791_3246301 or NZ_CP036532_1_3283718_3282306 or NZ_CP036532_1_577735_579153 or NZ_CP036532_1_674118_675515
   KEGG R00710; MetaNetX MNXR95749

4. 3-aminopropanal:NAD+ oxidoreductase (rxn00653_c0), EC 1.2.1.3, 1.1.1.70
   2 H+ + NADH + beta-Alanine <=> H2O + NAD + 3-Aminopropanal  (cytosol)
   Genes: NZ_CP036532_1_1265328_1263973 or NZ_CP036532_1_2038273_2039709 or NZ_CP036532_1_2249264_2247795 or NZ_CP036532_1_2904994_2906442 or NZ_CP036532_1_3110084_3108684 or NZ_CP036532_1_3247791_3246301 or NZ_CP036532_1_3283718_3282306 or NZ_CP036532_1_577735_579153 or NZ_CP036532_1_674118_675515
   KEGG R00904; MetaNetX MNXR95748

5. Butanoate:CoA ligase (AMP-forming) (rxn00873_c0), EC 6.2.1.3
   ATP + CoA + Butyrate => PPi + H+ + AMP + Butyryl-CoA  (cytosol)
   KEGG R01176; MetaNetX MNXR106852

6. Palmitate:CoA ligase (AMP-forming) (rxn00947_c0), EC 6.2.1.3
   ATP + CoA + Palmitate => PPi + H+ + AMP + Palmitoyl-CoA  (cytosol)
   KEGG R01280; MetaNetX MNXR99153

7. D-Glyceraldehyde:NAD+ oxidoreductase (rxn01286_c0), EC 1.2.1.3, 1.1.1.70
   H2O + NAD + D-Glyceraldehyde => 2 H+ + NADH + Glycerate  (cytosol)
   Genes: NZ_CP036532_1_1265319_1264015 or NZ_CP036532_1_2038252_2039673 or NZ_CP036532_1_2249264_2247795 or NZ_CP036532_1_2904994_2906442 or NZ_CP036532_1_3110084_3108684 or NZ_CP036532_1_3247791_3246301 or NZ_CP036532_1_3283739_3282312 or NZ_CP036532_1_577735_579153 or NZ_CP036532_1_674118_675515
   KEGG R01752; MetaNetX MNXR100310

8. 4-Aminobutyraldehyde:NAD+ oxidoreductase (rxn01459_c0), EC 1.2.1.3, 1.1.1.70
   H2O + NADP + 4-Aminobutanal => 2 H+ + NADPH + GABA  (cytosol)
   Genes: NZ_CP036532_1_1265319_1264015 or NZ_CP036532_1_2038252_2039673 or NZ_CP036532_1_2249264_2247795 or NZ_CP036532_1_2904994_2906442 or NZ_CP036532_1_3110084_3108684 or NZ_CP036532_1_3247791_3246301 or NZ_CP036532_1_3283739_3282312 or NZ_CP036532_1_577735_579153 or NZ_CP036532_1_674118_675515
   KEGG R01986; MetaNetX MNXR94991

9. 4-aminobutanal:NAD+ 1-oxidoreductase (rxn01851_c0), EC 1.2.1.3, 1.1.1.70
   H2O + NAD + 4-Aminobutanal => 2 H+ + NADH + GABA  (cytosol)
   Genes: NZ_CP036532_1_1265319_1264015 or NZ_CP036532_1_2038252_2039673 or NZ_CP036532_1_2249264_2247795 or NZ_CP036532_1_2904994_2906442 or NZ_CP036532_1_3110084_3108684 or NZ_CP036532_1_3247791_3246301 or NZ_CP036532_1_3283739_3282312 or NZ_CP036532_1_577735_579153 or NZ_CP036532_1_674118_675515
   KEGG R02549; MetaNetX MNXR95191

10. Indole-3-acetaldehyde:NAD+ oxidoreductase (rxn01937_c0), EC 1.2.1.3, 1.1.1.70
   H2O + NAD + Indoleacetaldehyde <=> 2 H+ + NADH + Indoleacetate  (cytosol)
   Genes: NZ_CP036532_1_1265319_1264015 or NZ_CP036532_1_2038252_2039673 or NZ_CP036532_1_2249264_2247795 or NZ_CP036532_1_2904994_2906442 or NZ_CP036532_1_3110084_3108684 or NZ_CP036532_1_3247791_3246301 or NZ_CP036532_1_3283739_3282312 or NZ_CP036532_1_577735_579153 or NZ_CP036532_1_674118_675515
   KEGG R02678; MetaNetX MNXR95744

11. 2-Propyn-1-al:NAD+ oxidoreductase (rxn02106_c0), EC 1.2.1.3, 1.1.1.70
   H2O + NAD + 2-Propyn-1-al <=> 2 H+ + NADH + Propynoate  (cytosol)
   Genes: NZ_CP036532_1_1265319_1264015 or NZ_CP036532_1_2038252_2039673 or NZ_CP036532_1_2249264_2247795 or NZ_CP036532_1_2904994_2906442 or NZ_CP036532_1_3110084_3108684 or NZ_CP036532_1_3247791_3246301 or NZ_CP036532_1_3283739_3282312 or NZ_CP036532_1_577735_579153 or NZ_CP036532_1_674118_675515
   KEGG R02940; MetaNetX MNXR107839

12. D-Glucuronolactone:NAD+ oxidoreductase (rxn02122_c0), EC 1.2.1.3, 1.1.1.70
   2 H2O + NAD + Glucurone => 3 H+ + NADH + D-Glucarate  (cytosol)
   Genes: NZ_CP036532_1_1265319_1264015 or NZ_CP036532_1_2038252_2039673 or NZ_CP036532_1_2249264_2247795 or NZ_CP036532_1_2904994_2906442 or NZ_CP036532_1_3110084_3108684 or NZ_CP036532_1_3247791_3246301 or NZ_CP036532_1_3283739_3282312 or NZ_CP036532_1_577735_579153 or NZ_CP036532_1_674118_675515
   KEGG R02957; MetaNetX MNXR95753

13. 4-Trimethylammoniobutanal:NAD+ 1-oxidoreductase (rxn02350_c0), EC 1.2.1.47
   H2O + NAD + 4-Trimethylammoniobutanal <=> 2 H+ + NADH + gamma-butyrobetaine  (cytosol)
   Genes: NZ_CP036532_1_1265301_1263973 or NZ_CP036532_1_2038252_2039673 or NZ_CP036532_1_2249264_2247795 or NZ_CP036532_1_2904994_2906442 or NZ_CP036532_1_3110084_3108684 or NZ_CP036532_1_3247791_3246301 or NZ_CP036532_1_3283718_3282306 or NZ_CP036532_1_577735_579153 or NZ_CP036532_1_674118_675515 or NZ_CP036532_1_830646_829276
   KEGG R03283; MetaNetX MNXR108074

14. 3,4-Dihydroxyphenylacetaldehyde:NAD+ oxidoreductase (rxn02364_c0), EC 1.2.1.3, 1.1.1.70
   H2O + NAD + Protocatechuatealdehyde <=> 2 H+ + NADH + Homoprotocatechuate  (cytosol)
   Genes: NZ_CP036532_1_1265328_1263973 or NZ_CP036532_1_2038273_2039709 or NZ_CP036532_1_2249264_2247795 or NZ_CP036532_1_2904994_2906442 or NZ_CP036532_1_3110084_3108684 or NZ_CP036532_1_3247791_3246301 or NZ_CP036532_1_3283739_3282312 or NZ_CP036532_1_577726_579150 or NZ_CP036532_1_674118_675515
   KEGG R03300; MetaNetX MNXR94831

15. (S)-Methylmalonate semialdehyde:NAD+ oxidoreductase (rxn02729_c0), EC 1.2.1.3, 1.1.1.70
   H2O + NAD + 3-Oxo-2-methylpropanoate <=> 2 H+ + NADH + Methylmalonate  (cytosol)
   Genes: NZ_CP036532_1_1265319_1264015 or NZ_CP036532_1_2038252_2039673 or NZ_CP036532_1_2249264_2247795 or NZ_CP036532_1_2904994_2906442 or NZ_CP036532_1_3110084_3108684 or NZ_CP036532_1_3247791_3246301 or NZ_CP036532_1_3283739_3282312 or NZ_CP036532_1_577735_579153 or NZ_CP036532_1_674118_675515

16. Imidazole acetaldehyde:NAD+ oxidoreductase (rxn02853_c0), EC 1.2.1.3, 1.1.1.70
   H2O + NAD + Imidazole acetaldehyde <=> 2 H+ + NADH + 4-Imidazoleacetate  (cytosol)
   Genes: NZ_CP036532_1_1265319_1264015 or NZ_CP036532_1_2038252_2039673 or NZ_CP036532_1_2249264_2247795 or NZ_CP036532_1_2904994_2906442 or NZ_CP036532_1_3110084_3108684 or NZ_CP036532_1_3247791_3246301 or NZ_CP036532_1_3283739_3282312 or NZ_CP036532_1_577735_579153 or NZ_CP036532_1_674118_675515
   KEGG R04065; MetaNetX MNXR95745

17. 3alpha,7alpha-Dihydroxy-5beta-cholestan-26-al:NAD+ oxidoreductase (rxn03106_c0), EC 1.2.1.3, 1.1.1.70
   H2O + NAD + 3alpha,7alpha-Dihydroxy-5beta-cholestan-26-al <=> 2 H+ + NADH + 3alpha,7alpha-Dihydroxy-5beta-cholestanate  (cytosol)
   Genes: NZ_CP036532_1_1265319_1264015 or NZ_CP036532_1_2038252_2039673 or NZ_CP036532_1_2249264_2247795 or NZ_CP036532_1_2904994_2906442 or NZ_CP036532_1_3110084_3108684 or NZ_CP036532_1_3247791_3246301 or NZ_CP036532_1_3283739_3282312 or NZ_CP036532_1_577735_579153 or NZ_CP036532_1_674118_675515
   KEGG R04506; MetaNetX MNXR108934

18. 3,4-Dihydroxymandelaldehyde:NAD+ oxidoreductase (rxn03335_c0), EC 1.2.1.3, 1.1.1.70
   H2O + NAD + 3,4-Dihydroxymandelaldehyde <=> 2 H+ + NADH + Dihydroxymandelic acid  (cytosol)
   Genes: NZ_CP036532_1_1265328_1263973 or NZ_CP036532_1_2038273_2039709 or NZ_CP036532_1_2249264_2247795 or NZ_CP036532_1_2904994_2906442 or NZ_CP036532_1_3110084_3108684 or NZ_CP036532_1_3247791_3246301 or NZ_CP036532_1_3283718_3282306 or NZ_CP036532_1_577735_579153 or NZ_CP036532_1_674118_675515
   KEGG R04882; MetaNetX MNXR109188

19. 3-Methoxy-4-hydroxyphenylglycolaldehyde:NAD+ oxidoreductase (rxn03343_c0), EC 1.2.1.3, 1.1.1.70
   H2O + NAD + 3-Methoxy-4-hydroxyphenylglycolaldehyde <=> 2 H+ + NADH + Vanillylmandelic acid  (cytosol)
   Genes: NZ_CP036532_1_1265328_1263973 or NZ_CP036532_1_2038273_2039709 or NZ_CP036532_1_2249264_2247795 or NZ_CP036532_1_2904994_2906442 or NZ_CP036532_1_3110084_3108684 or NZ_CP036532_1_3247791_3246301 or NZ_CP036532_1_3283718_3282306 or NZ_CP036532_1_577735_579153 or NZ_CP036532_1_674118_675515
   KEGG R04891; MetaNetX MNXR109196

20. 5-Hydroxyindoleacetaldehyde:NAD+ oxidoreductase (rxn03354_c0), EC 1.2.1.3, 1.1.1.70
   H2O + NAD + 5-Hydroxyindoleacetaldehyde <=> 2 H+ + NADH + 5-Hydroxyindoleacetate  (cytosol)
   Genes: NZ_CP036532_1_1265319_1264015 or NZ_CP036532_1_2038252_2039673 or NZ_CP036532_1_2249264_2247795 or NZ_CP036532_1_2904994_2906442 or NZ_CP036532_1_3110084_3108684 or NZ_CP036532_1_3247791_3246301 or NZ_CP036532_1_3283739_3282312 or NZ_CP036532_1_577735_579153 or NZ_CP036532_1_674118_675515
   KEGG R04903; MetaNetX MNXR109205

21. N4-Acetylaminobutanal:NAD+ oxidoreductase (rxn03423_c0), EC 1.2.1.3, 1.1.1.70
   H2O + NAD + N4-Acetylaminobutanal <=> 2 H+ + NADH + 4-Acetamidobutanoate  (cytosol)
   Genes: NZ_CP036532_1_1265319_1264015 or NZ_CP036532_1_2038252_2039673 or NZ_CP036532_1_2249264_2247795 or NZ_CP036532_1_2904994_2906442 or NZ_CP036532_1_3110084_3108684 or NZ_CP036532_1_3247791_3246301 or NZ_CP036532_1_3283739_3282312 or NZ_CP036532_1_577735_579153 or NZ_CP036532_1_674118_675515
   KEGG R05050; MetaNetX MNXR101805

22. Chloroacetaldehyde:NAD+ oxidoreductase (rxn03598_c0), EC 1.2.1.3, 1.1.1.70
   H2O + NAD + 2-Chloroethanal <=> 2 H+ + NADH + Chloroacetic acid  (cytosol)
   Genes: NZ_CP036532_1_1265319_1264015 or NZ_CP036532_1_2038252_2039673 or NZ_CP036532_1_2249264_2247795 or NZ_CP036532_1_2904994_2906442 or NZ_CP036532_1_3110084_3108684 or NZ_CP036532_1_3247791_3246301 or NZ_CP036532_1_3283739_3282312 or NZ_CP036532_1_577735_579153 or NZ_CP036532_1_674118_675515
   KEGG R05286; MetaNetX MNXR109457

23. Aldehyde:NAD+ oxidoreductase (rxn04234_c0), EC 1.2.1.3, 1.1.1.70
   H2O + NAD + Perillaldehyde <=> 2 H+ + NADH + Perillic acid  (cytosol)
   Genes: NZ_CP036532_1_1265319_1264015 or NZ_CP036532_1_2038252_2039673 or NZ_CP036532_1_2249264_2247795 or NZ_CP036532_1_2904994_2906442 or NZ_CP036532_1_3110084_3108684 or NZ_CP036532_1_3247791_3246301 or NZ_CP036532_1_3283739_3282312 or NZ_CP036532_1_577735_579153 or NZ_CP036532_1_674118_675515
   KEGG R06366; MetaNetX MNXR110183

24. FACOAL140(ISO) (rxn05247_c0), EC 6.2.1.3
   ATP + CoA + fa1 => PPi + AMP + fa1coa  (cytosol)

25. FACOAL150(anteiso) (rxn05248_c0), EC 6.2.1.3
   ATP + CoA + fa4 => PPi + AMP + fa4coa  (cytosol)

26. FACOAL150(ISO) (rxn05249_c0), EC 6.2.1.3
   ATP + CoA + fa3 => PPi + AMP + fa3coa  (cytosol)

27. FACOAL160(ISO) (rxn05250_c0), EC 6.2.1.3
   ATP + CoA + fa6 => PPi + AMP + fa6coa  (cytosol)

28. FACOAL170(anteiso) (rxn05251_c0), EC 6.2.1.3
   ATP + CoA + fa12 => PPi + AMP + fa12coa  (cytosol)

29. FACOAL170(ISO) (rxn05252_c0), EC 6.2.1.3
   ATP + CoA + fa11 => PPi + AMP + fa11coa  (cytosol)

30. acyl-coenzyme A ligase (rxn05736_c0), EC 6.2.1.3
   ATP + CoA + Myristic acid => PPi + H+ + AMP + Myristoyl-CoA  (cytosol)

31. fatty-acid-CoA ligase (decanoate transport via vectoral Co-A coupling) (rxn08448_c0), EC 6.2.1.3
   ATP [cytosol] + CoA [cytosol] + H+ [extracellular space] + Decanoate [extracellular space] => PPi [cytosol] + 2 H+ [cytosol] + AMP [cytosol] + Decanoyl-CoA [cytosol]

32. fatty-acid-CoA ligase (dodecanoate transport via vectoral Co-A coupling) (rxn08449_c0), EC 6.2.1.3
   ATP [cytosol] + CoA [cytosol] + H+ [extracellular space] + ddca [extracellular space] => PPi [cytosol] + 2 H+ [cytosol] + AMP [cytosol] + Lauroyl-CoA [cytosol]

33. fatty-acid-CoA ligase (tetradecanoate transport via vectoral Co-A coupling) (rxn08450_c0), EC 6.2.1.3
   ATP [cytosol] + CoA [cytosol] + H+ [extracellular space] + Myristic acid [extracellular space] => PPi [cytosol] + 2 H+ [cytosol] + AMP [cytosol] + Myristoyl-CoA [cytosol]

34. fatty-acid-CoA ligase (tetradecenoate transport via vectoral Co-A coupling) (rxn08451_c0), EC 6.2.1.3
   ATP [cytosol] + CoA [cytosol] + H+ [extracellular space] + tetradecenoate [extracellular space] => PPi [cytosol] + H+ [cytosol] + AMP [cytosol] + Tetradecenoyl-CoA [cytosol]

35. fatty-acid-CoA ligase (hexadecanoate transport via vectoral Co-A coupling) (rxn08452_c0), EC 6.2.1.3
   ATP [cytosol] + CoA [cytosol] + H+ [extracellular space] + Palmitate [extracellular space] => PPi [cytosol] + 2 H+ [cytosol] + AMP [cytosol] + Palmitoyl-CoA [cytosol]

36. fatty-acid-CoA ligase (hexadecenoate transport via vectoral Co-A coupling) (rxn08453_c0), EC 6.2.1.3
   ATP [cytosol] + CoA [cytosol] + H+ [extracellular space] + hexadecenoate [extracellular space] => PPi [cytosol] + H+ [cytosol] + AMP [cytosol] + Hexadecenoyl-CoA [cytosol]

37. fatty-acid-CoA ligase (octadecanoate transport via vectoral Co-A coupling) (rxn08454_c0), EC 6.2.1.3
   ATP [cytosol] + CoA [cytosol] + H+ [extracellular space] + ocdca [extracellular space] => PPi [cytosol] + 2 H+ [cytosol] + AMP [cytosol] + strcoa [cytosol]

38. fatty-acid-CoA ligase (octadecenoate transport via vectoral Co-A coupling) (rxn08455_c0), EC 6.2.1.3
   ATP [cytosol] + CoA [cytosol] + H+ [extracellular space] + octadecenoate [extracellular space] => PPi [cytosol] + H+ [cytosol] + AMP [cytosol] + Octadecenoyl-CoA [cytosol]

39. fatty-acid-CoA ligase (hexanoate transport via vectoral Co-A coupling) (rxn08456_c0), EC 6.2.1.3
   ATP [cytosol] + CoA [cytosol] + H+ [extracellular space] + Hexanoate [extracellular space] => PPi [cytosol] + 2 H+ [cytosol] + AMP [cytosol] + Hexanoyl-CoA [cytosol]

40. fatty-acid-CoA ligase (octanoate transport via vectoral Co-A coupling) (rxn08457_c0), EC 6.2.1.3
   ATP [cytosol] + CoA [cytosol] + H+ [extracellular space] + octanoate [extracellular space] => PPi [cytosol] + 2 H+ [cytosol] + AMP [cytosol] + Octanoyl-CoA [cytosol]

41. fatty-acid--CoA ligase (octadecynoate) (rxn09447_c0), EC 6.2.1.3
   ATP + CoA + octadecynoate => PPi + AMP + Octadecynoyl-CoA  (cytosol)

42. acyl-coenzyme A ligase (rxn09449_c0), EC 6.2.1.3
   ATP + CoA + ocdca => PPi + H+ + AMP + strcoa  (cytosol)
   MetaNetX MNXR99164

43. acyl-coenzyme A ligase (rxn09452_c0), EC 6.2.1.3
   ATP + CoA + ddca => PPi + H+ + AMP + Lauroyl-CoA  (cytosol)
   MetaNetX MNXR120051

44. fatty-acid--CoA ligase (decanoate), peroxisomal (rxn09453_c0), EC 6.2.1.3
   ATP + CoA + Decanoate => PPi + H+ + AMP + Decanoyl-CoA  (cytosol)
   MetaNetX MNXR118203

45. 1-octanal dehydrogenase (NAD+) (rxn09975_c0), EC 1.2.1.3, 1.1.1.70
   H2O + NAD + octanal <=> 2 H+ + NADH + octanoate  (cytosol)
   Genes: NZ_CP036532_1_1265319_1264015 or NZ_CP036532_1_2038252_2039673 or NZ_CP036532_1_2249264_2247795 or NZ_CP036532_1_2904994_2906442 or NZ_CP036532_1_3110084_3108684 or NZ_CP036532_1_3247791_3246301 or NZ_CP036532_1_3283739_3282312 or NZ_CP036532_1_577735_579153 or NZ_CP036532_1_674118_675515
   MetaNetX MNXR95760

46. octanoyl-CoA ligase (rxn09444_c0), EC 6.2.1.3
   ATP + CoA + octanoate => PPi + H+ + AMP + Octanoyl-CoA  (cytosol)
   MetaNetX MNXR99205

47. fatty aldehyde dehydrogenase (rxn19124_c0), EC 1.2.1.3, 1.1.1.70
   H2O + NAD + 1-Octanal <=> 2 H+ + NADH + octanoate  (cytosol)
   Genes: NZ_CP036532_1_1265319_1264015 or NZ_CP036532_1_2038252_2039673 or NZ_CP036532_1_2249264_2247795 or NZ_CP036532_1_2904994_2906442 or NZ_CP036532_1_3110084_3108684 or NZ_CP036532_1_3247791_3246301 or NZ_CP036532_1_3283739_3282312 or NZ_CP036532_1_577735_579153 or NZ_CP036532_1_674118_675515

48. fatty-acid--CoA ligase (Iso-C16:1) (rxn10019_c0), EC 6.2.1.3
   ATP + CoA + Fatty acid (Iso-C16:1) <=> PPi + H+ + AMP + Iso-C16:1 CoA  (cytosol)

49. fatty-acid--CoA ligase (anteiso-C17:1) (rxn10020_c0), EC 6.2.1.3
   ATP + CoA + Fatty acid (Anteiso-C17:1) <=> PPi + H+ + AMP + Anteiso-C17:1 CoA  (cytosol)

50. fatty-acid--CoA ligase (Iso-C17:1) (rxn10021_c0), EC 6.2.1.3
   ATP + CoA + Fatty acid (Iso-C17:1) <=> PPi + H+ + AMP + Iso-C17:1 CoA  (cytosol)

51. fatty-acid--CoA ligase (Iso-C14:0) (rxn10404_c0), EC 6.2.1.3
   ATP + CoA + fa1 => PPi + AMP + Iso-C14:0 CoA  (cytosol)

52. fatty-acid--CoA ligase (anteiso-C15:0) (rxn10405_c0), EC 6.2.1.3
   ATP + CoA + fa4 => PPi + AMP + Anteiso-C15:0 CoA  (cytosol)

53. fatty-acid--CoA ligase (Iso-C15:0) (rxn10406_c0), EC 6.2.1.3
   ATP + CoA + fa3 => PPi + AMP + Iso-C15:0 CoA  (cytosol)

54. fatty-acid--CoA ligase (Iso-C16:0) (rxn10407_c0), EC 6.2.1.3
   ATP + CoA + fa6 => PPi + AMP + Iso-C16:0 CoA  (cytosol)

55. fatty-acid--CoA ligase (Iso-C17:0) (rxn10409_c0), EC 6.2.1.3
   ATP + CoA + fa11 => PPi + AMP + Iso-C17:0 CoA  (cytosol)

56. acyl coa transferase (c18:1(c9)) (rxn12282_c0), EC 6.2.1.3
   ATP + CoA + Oleate => PPi + H+ + AMP + cis-octadec-9-enoyl-coa  (cytosol)
   MetaNetX MNXR122919

57. 3-Butyn-1-al:NAD+ oxidoreductase (rxn33160_c0), EC 1.2.1.3, 1.1.1.70
   H2O + NAD + 3-Butyn-1-al <=> 2 H+ + NADH + 3-Butynoate  (cytosol)
   Genes: NZ_CP036532_1_1265319_1264015 or NZ_CP036532_1_2038252_2039673 or NZ_CP036532_1_2249264_2247795 or NZ_CP036532_1_2904994_2906442 or NZ_CP036532_1_3110084_3108684 or NZ_CP036532_1_3247791_3246301 or NZ_CP036532_1_3283739_3282312 or NZ_CP036532_1_577735_579153 or NZ_CP036532_1_674118_675515

Genes: NZ_CP036532_1_1265319_1264015, NZ_CP036532_1_2038252_2039673, NZ_CP036532_1_2249264_2247795, NZ_CP036532_1_2904994_2906442, NZ_CP036532_1_3110084_3108684, NZ_CP036532_1_3247791_3246301, NZ_CP036532_1_3283739_3282312, NZ_CP036532_1_577726_579150, NZ_CP036532_1_674118_675515, NZ_CP036532_1_830655_829297, NZ_CP036532_1_1265328_1263973, NZ_CP036532_1_2038273_2039709, NZ_CP036532_1_3283718_3282306, NZ_CP036532_1_577735_579153, NZ_CP036532_1_1265301_1263973, NZ_CP036532_1_830646_829276